Pathway: Fatty acid biosynthesis - Cognatishimia activa
KEGG pathway cact00061
Organism: Cognatishimia activa (Prokaryotes > Bacteria > Alphaproteobacteria > Cognatishimia)
Genes are placed on KEGG's reference pathway by orthology. The organism may not use every step.
Only part of this genome's gene assignments is listed here.
Class: Metabolism > Lipid metabolism

Fatty acid biosynthesis, elongation (module M00083, complete in this genome):
(1) Acetyl-[acyl-carrier protein] + Malonyl-[acyl-carrier protein] => Acetoacetyl-[acp]. Acetyl-[acyl-carrier protein] + Malonyl-[acyl-carrier protein] <=> Acetoacetyl-[acp] + CO2 + Acyl-carrier protein (R04355, EC 2.3.1.179, 2.3.1.41). Catalysed by 3-oxoacyl-[acyl-carrier-protein] synthase I: fabB (HZ995_10895); 3-oxoacyl-[acyl-carrier-protein] synthase II: fabF (HZ995_12990).
(2) Acetoacetyl-[acp] <=> (3R)-3-Hydroxybutanoyl-[acyl-carrier protein]. (3R)-3-Hydroxybutanoyl-[acyl-carrier protein] + NADP+ <=> Acetoacetyl-[acp] + NADPH + H+ (R04533, EC 1.1.1.100). Catalysed by 3-oxoacyl-[acyl-carrier protein] reductase: fabG (HZ995_12960), HZ995_15460.
(3) (3R)-3-Hydroxybutanoyl-[acyl-carrier protein] <=> But-2-enoyl-[acyl-carrier protein]. (3R)-3-Hydroxybutanoyl-[acyl-carrier protein] <=> But-2-enoyl-[acyl-carrier protein] + H2O (R04428, EC 4.2.1.59). Catalysed by 3-hydroxyacyl-[acyl-carrier protein] dehydratase / trans-2-decenoyl-[acyl-carrier protein] isomerase: fabA (HZ995_10900); 3-hydroxyacyl-[acyl-carrier-protein] dehydratase: fabZ (HZ995_15255).
(4) But-2-enoyl-[acyl-carrier protein] <=> Butyryl-[acp]. Reaction R04429 or R04430.
(5) Butyryl-[acp] + Malonyl-[acyl-carrier protein] => 3-Oxohexanoyl-[acp]. Butyryl-[acp] + Malonyl-[acyl-carrier protein] <=> 3-Oxohexanoyl-[acp] + CO2 + Acyl-carrier protein (R04952, EC 2.3.1.179, 2.3.1.41). Catalysed by 3-oxoacyl-[acyl-carrier-protein] synthase I: fabB; 3-oxoacyl-[acyl-carrier-protein] synthase II: fabF.
(6) 3-Oxohexanoyl-[acp] <=> (3R)-3-Hydroxyhexanoyl-[acyl-carrier protein]. (3R)-3-Hydroxyhexanoyl-[acyl-carrier protein] + NADP+ <=> 3-Oxohexanoyl-[acp] + NADPH + H+ (R04953, EC 1.1.1.100). Catalysed by 3-oxoacyl-[acyl-carrier protein] reductase: fabG, HZ995_15460.
(7) (3R)-3-Hydroxyhexanoyl-[acyl-carrier protein] <=> trans-Hex-2-enoyl-[acp]. (3R)-3-Hydroxyhexanoyl-[acyl-carrier protein] <=> trans-Hex-2-enoyl-[acp] + H2O (R04954, EC 4.2.1.59). Catalysed by 3-hydroxyacyl-[acyl-carrier protein] dehydratase / trans-2-decenoyl-[acyl-carrier protein] isomerase: fabA; 3-hydroxyacyl-[acyl-carrier-protein] dehydratase: fabZ.
(8) trans-Hex-2-enoyl-[acp] <=> Hexanoyl-[acp]. Reaction R04955 or R04956.
(9) Hexanoyl-[acp] + Malonyl-[acyl-carrier protein] => 3-Oxooctanoyl-[acp]. Hexanoyl-[acp] + Malonyl-[acyl-carrier protein] <=> 3-Oxooctanoyl-[acp] + CO2 + Acyl-carrier protein (R04957, EC 2.3.1.179, 2.3.1.41). Catalysed by 3-oxoacyl-[acyl-carrier-protein] synthase I: fabB; 3-oxoacyl-[acyl-carrier-protein] synthase II: fabF.
(10) 3-Oxooctanoyl-[acp] <=> (3R)-3-Hydroxyoctanoyl-[acyl-carrier protein]. (3R)-3-Hydroxyoctanoyl-[acyl-carrier protein] + NADP+ <=> 3-Oxooctanoyl-[acp] + NADPH + H+ (R04536, EC 1.1.1.100). Catalysed by 3-oxoacyl-[acyl-carrier protein] reductase: fabG, HZ995_15460.
(11) (3R)-3-Hydroxyoctanoyl-[acyl-carrier protein] <=> trans-Oct-2-enoyl-[acp]. (3R)-3-Hydroxyoctanoyl-[acyl-carrier protein] <=> trans-Oct-2-enoyl-[acp] + H2O (R04537, EC 4.2.1.59). Catalysed by 3-hydroxyacyl-[acyl-carrier protein] dehydratase / trans-2-decenoyl-[acyl-carrier protein] isomerase: fabA; 3-hydroxyacyl-[acyl-carrier-protein] dehydratase: fabZ.
(12) trans-Oct-2-enoyl-[acp] <=> Octanoyl-[acp]. Reaction R04958 or R04959.
(13) Octanoyl-[acp] + Malonyl-[acyl-carrier protein] => 3-Oxodecanoyl-[acp]. Octanoyl-[acp] + Malonyl-[acyl-carrier protein] <=> 3-Oxodecanoyl-[acp] + CO2 + Acyl-carrier protein (R04960, EC 2.3.1.179, 2.3.1.41). Catalysed by 3-oxoacyl-[acyl-carrier-protein] synthase I: fabB; 3-oxoacyl-[acyl-carrier-protein] synthase II: fabF.
(14) 3-Oxodecanoyl-[acp] <=> (3R)-3-Hydroxydecanoyl-[acyl-carrier protein]. (3R)-3-Hydroxydecanoyl-[acyl-carrier protein] + NADP+ <=> 3-Oxodecanoyl-[acp] + NADPH (R04534, EC 1.1.1.100). Catalysed by 3-oxoacyl-[acyl-carrier protein] reductase: fabG, HZ995_15460.
(15) (3R)-3-Hydroxydecanoyl-[acyl-carrier protein] <=> trans-Dec-2-enoyl-[acp]. (3R)-3-Hydroxydecanoyl-[acyl-carrier protein] <=> trans-Dec-2-enoyl-[acp] + H2O (R04535, EC 4.2.1.59). Catalysed by 3-hydroxyacyl-[acyl-carrier protein] dehydratase / trans-2-decenoyl-[acyl-carrier protein] isomerase: fabA; 3-hydroxyacyl-[acyl-carrier-protein] dehydratase: fabZ.
(16) trans-Dec-2-enoyl-[acp] <=> Decanoyl-[acp]. Reaction R04961 or R04962.
(17) Decanoyl-[acp] + Malonyl-[acyl-carrier protein] => 3-Oxododecanoyl-[acp]. Decanoyl-[acp] + Malonyl-[acyl-carrier protein] <=> 3-Oxododecanoyl-[acp] + CO2 + Acyl-carrier protein (R04963, EC 2.3.1.179, 2.3.1.41). Catalysed by 3-oxoacyl-[acyl-carrier-protein] synthase I: fabB; 3-oxoacyl-[acyl-carrier-protein] synthase II: fabF.
(18) 3-Oxododecanoyl-[acp] <=> (3R)-3-Hydroxydodecanoyl-[acyl-carrier protein]. (3R)-3-Hydroxydodecanoyl-[acyl-carrier protein] + NADP+ <=> 3-Oxododecanoyl-[acp] + NADPH + H+ (R04964, EC 1.1.1.100). Catalysed by 3-oxoacyl-[acyl-carrier protein] reductase: fabG, HZ995_15460.
(19) (3R)-3-Hydroxydodecanoyl-[acyl-carrier protein] <=> trans-Dodec-2-enoyl-[acp]. (3R)-3-Hydroxydodecanoyl-[acyl-carrier protein] <=> trans-Dodec-2-enoyl-[acp] + H2O (R04965, EC 4.2.1.59). Catalysed by 3-hydroxyacyl-[acyl-carrier protein] dehydratase / trans-2-decenoyl-[acyl-carrier protein] isomerase: fabA; 3-hydroxyacyl-[acyl-carrier-protein] dehydratase: fabZ.
(20) trans-Dodec-2-enoyl-[acp] <=> Dodecanoyl-[acyl-carrier protein]. Reaction R04724 or R04725.
(21) Dodecanoyl-[acyl-carrier protein] + Malonyl-[acyl-carrier protein] => 3-Oxotetradecanoyl-[acp]. Dodecanoyl-[acyl-carrier protein] + Malonyl-[acyl-carrier protein] <=> 3-Oxotetradecanoyl-[acp] + CO2 + Acyl-carrier protein (R04726, EC 2.3.1.179, 2.3.1.41). Catalysed by 3-oxoacyl-[acyl-carrier-protein] synthase I: fabB; 3-oxoacyl-[acyl-carrier-protein] synthase II: fabF.
(22) 3-Oxotetradecanoyl-[acp] <=> (3R)-3-Hydroxytetradecanoyl-[acyl-carrier protein]. (3R)-3-Hydroxytetradecanoyl-[acyl-carrier protein] + NADP+ <=> 3-Oxotetradecanoyl-[acp] + NADPH + H+ (R04566, EC 1.1.1.100). Catalysed by 3-oxoacyl-[acyl-carrier protein] reductase: fabG, HZ995_15460.
(23) (3R)-3-Hydroxytetradecanoyl-[acyl-carrier protein] <=> trans-Tetradec-2-enoyl-[acp]. (3R)-3-Hydroxytetradecanoyl-[acyl-carrier protein] <=> trans-Tetradec-2-enoyl-[acp] + H2O (R04568, EC 4.2.1.59). Catalysed by 3-hydroxyacyl-[acyl-carrier protein] dehydratase / trans-2-decenoyl-[acyl-carrier protein] isomerase: fabA; 3-hydroxyacyl-[acyl-carrier-protein] dehydratase: fabZ.
(24) trans-Tetradec-2-enoyl-[acp] <=> Tetradecanoyl-[acp]. Reaction R04966 or R04967.
(25) Tetradecanoyl-[acp] + Malonyl-[acyl-carrier protein] => 3-Oxohexadecanoyl-[acp]. Tetradecanoyl-[acp] + Malonyl-[acyl-carrier protein] <=> 3-Oxohexadecanoyl-[acp] + CO2 + Acyl-carrier protein (R04968, EC 2.3.1.179, 2.3.1.41). Catalysed by 3-oxoacyl-[acyl-carrier-protein] synthase I: fabB; 3-oxoacyl-[acyl-carrier-protein] synthase II: fabF.
(26) 3-Oxohexadecanoyl-[acp] <=> (3R)-3-Hydroxypalmitoyl-[acyl-carrier protein]. (3R)-3-Hydroxypalmitoyl-[acyl-carrier protein] + NADP+ <=> 3-Oxohexadecanoyl-[acp] + NADPH + H+ (R04543, EC 1.1.1.100). Catalysed by 3-oxoacyl-[acyl-carrier protein] reductase: fabG, HZ995_15460.
(27) (3R)-3-Hydroxypalmitoyl-[acyl-carrier protein] <=> trans-Hexadec-2-enoyl-[acp]. (3R)-3-Hydroxypalmitoyl-[acyl-carrier protein] <=> trans-Hexadec-2-enoyl-[acp] + H2O (R04544, EC 4.2.1.59). Catalysed by 3-hydroxyacyl-[acyl-carrier protein] dehydratase / trans-2-decenoyl-[acyl-carrier protein] isomerase: fabA; 3-hydroxyacyl-[acyl-carrier-protein] dehydratase: fabZ.
(28) trans-Hexadec-2-enoyl-[acp] <=> Hexadecanoyl-[acp]. Reaction R04969 or R04970.

Further reactions:
Acetyl-CoA <=> Malonyl-CoA. ATP + Acetyl-CoA + HCO3- <=> ADP + Orthophosphate + Malonyl-CoA (R00742, EC 6.4.1.2). Catalysed by acetyl-CoA carboxylase, biotin carboxylase subunit: accC (HZ995_00045); acetyl-CoA carboxylase carboxyl transferase subunit alpha: HZ995_04395; acetyl-CoA carboxylase carboxyl transferase subunit beta: HZ995_08335; acetyl-CoA carboxylase biotin carboxyl carrier protein: accB (HZ995_00040).
Hexadecanoic acid => Palmitoyl-CoA. ATP + Hexadecanoic acid + CoA <=> AMP + Palmitoyl-CoA + Diphosphate (R01280, EC 6.2.1.3). Catalysed by long-chain-fatty-acid---CoA ligase: HZ995_05675.
Acyl-[acyl-carrier protein] + Malonyl-[acyl-carrier protein] => 3-Oxoacyl-[acyl-carrier protein]. Acyl-[acyl-carrier protein] + Malonyl-[acyl-carrier protein] <=> 3-Oxoacyl-[acyl-carrier protein] + CO2 + Acyl-carrier protein (R02768, EC 2.3.1.179, 2.3.1.41). Catalysed by 3-oxoacyl-[acyl-carrier-protein] synthase I: fabB; 3-oxoacyl-[acyl-carrier-protein] synthase II: fabF.
3-Oxoacyl-[acyl-carrier protein] <=> (3R)-3-Hydroxyacyl-[acyl-carrier protein]. (3R)-3-Hydroxyacyl-[acyl-carrier protein] + NADP+ <=> 3-Oxoacyl-[acyl-carrier protein] + NADPH + H+ (R02767, EC 1.1.1.100). Catalysed by 3-oxoacyl-[acyl-carrier protein] reductase: fabG, HZ995_15460.
(3R)-3-Hydroxyacyl-[acyl-carrier protein] <=> trans-2,3-Dehydroacyl-[acyl-carrier protein]. (3R)-3-Hydroxyacyl-[acyl-carrier protein] <=> trans-2,3-Dehydroacyl-[acyl-carrier protein] + H2O (R10208, EC 4.2.1.59). Catalysed by 3-hydroxyacyl-[acyl-carrier protein] dehydratase / trans-2-decenoyl-[acyl-carrier protein] isomerase: fabA; 3-hydroxyacyl-[acyl-carrier-protein] dehydratase: fabZ.
Hexadecanoyl-[acp] + Malonyl-[acyl-carrier protein] => 3-Oxostearoyl-[acp]. Hexadecanoyl-[acp] + Malonyl-[acyl-carrier protein] <=> 3-Oxostearoyl-[acp] + Acyl-carrier protein + CO2 (R07762, EC 2.3.1.179, 2.3.1.41). Catalysed by 3-oxoacyl-[acyl-carrier-protein] synthase I: fabB; 3-oxoacyl-[acyl-carrier-protein] synthase II: fabF.
3-Oxostearoyl-[acp] <=> (3R)-3-Hydroxyoctadecanoyl-[acyl-carrier protein]. 3-Oxostearoyl-[acp] + NADPH + H+ <=> (3R)-3-Hydroxyoctadecanoyl-[acyl-carrier protein] + NADP+ (R07763, EC 1.1.1.100). Catalysed by 3-oxoacyl-[acyl-carrier protein] reductase: fabG, HZ995_15460.
(3R)-3-Hydroxyoctadecanoyl-[acyl-carrier protein] <=> (2E)-Octadecenoyl-[acp]. (3R)-3-Hydroxyoctadecanoyl-[acyl-carrier protein] <=> (2E)-Octadecenoyl-[acp] + H2O (R07764, EC 2.3.1.-, 4.2.1.-). Catalysed by 3-hydroxyacyl-[acyl-carrier-protein] dehydratase: fabZ.
trans-Dec-2-enoyl-[acp] <=> cis-Dec-3-enoyl-[acp] (R07639, EC 5.3.3.14). Catalysed by 3-hydroxyacyl-[acyl-carrier protein] dehydratase / trans-2-decenoyl-[acyl-carrier protein] isomerase: fabA.
Long-chain fatty acid => Long-chain acyl-CoA. ATP + Long-chain fatty acid + CoA <=> AMP + Diphosphate + Long-chain acyl-CoA (R00390, EC 6.2.1.3). Catalysed by long-chain-fatty-acid---CoA ligase: HZ995_05675.

Modules complete in this genome:
beta-Oxidation, acyl-CoA synthesis (M00086)
Fatty acid biosynthesis, elongation (M00083)
